Hormone signaling, transport, and metabolism

Organism: Oryza rufipogon
Source: Plant Reactome R-ORU-2744341

Inferred computationally, by protein orthology, from the curated rice pathway; names of forms and residue numbers follow that pathway's proteins.

Parent pathway: Metabolism and regulation
Sub-pathways:
- Strigolactone biosynthesis (followed by: Strigolactone signaling)
- Strigolactone signaling
- IAA biosynthesis I
- IAA biosynthesis II
- IAA biosynthesis VI (via indole-3-acetamide)
- Brassinosteroid biosynthesis II
- Trans-zeatin biosynthesis
- Cytokinins 7-N-glucoside biosynthesis
- Cytokinins 9-N-glucoside biosynthesis
- Cytokinins-O-glucoside biosynthesis
- Jasmonic acid biosynthesis
- Jasmonic acid signaling
- GA12 biosynthesis
- Gibberellin biosynthesis I (non C-3, non C-13 hydroxylation)
- Gibberellin biosynthesis II (early C-3 hydroxylation)
- Gibberellin biosynthesis III (early C-13 hydroxylation)
- ABA biosynthesis and mediated signaling
- Abscisic acid homeostasis
- Ethylene biosynthesis and signaling
- Brassinosteroid signaling
- Gibberellin signaling
- Salicylic acid signaling
- Auxin signalling
- Auxin transport

Participating genes (sub-pathways included) (317): ORUFI01G02340, ORUFI01G03320, ORUFI01G04060, ORUFI01G04350, ORUFI01G04690, ORUFI01G06210, ORUFI01G06310, ORUFI01G06510, ORUFI01G06610, ORUFI01G06650, ORUFI01G07130, ORUFI01G07330, ORUFI01G07510, ORUFI01G08270, ORUFI01G09030, ORUFI01G09400, ORUFI01G09770, ORUFI01G10050, ORUFI01G10560, ORUFI01G12900, ORUFI01G13240, ORUFI01G14960, ORUFI01G22150, ORUFI01G22370, ORUFI01G22710, ORUFI01G26200, ORUFI01G27210, ORUFI01G27360, ORUFI01G28080, ORUFI01G28960, ORUFI01G30290, ORUFI01G30880, ORUFI01G31210, ORUFI01G31840, ORUFI01G31930, ORUFI01G33000, ORUFI01G33780, ORUFI01G34080, ORUFI01G34340, ORUFI01G35500, ORUFI01G35630, ORUFI01G37520, ORUFI01G37800, ORUFI01G38320, ORUFI01G38460, ORUFI01G38920, ORUFI01G39110, ORUFI01G40440, ORUFI01G40830, ORUFI01G40930, ORUFI01G41330, ORUFI01G45980, ORUFI02G01550, ORUFI02G03830, ORUFI02G05660, ORUFI02G06000, ORUFI02G06290, ORUFI02G07290, ORUFI02G08040, ORUFI02G08050, ORUFI02G08080, ORUFI02G08580, ORUFI02G08620, ORUFI02G09140, ORUFI02G09240, ORUFI02G09590, ORUFI02G09890, ORUFI02G10420, ORUFI02G14110, ORUFI02G16390, ORUFI02G17890, ORUFI02G21640, ORUFI02G22880, ORUFI02G22990, ORUFI02G26570, ORUFI02G26580, ORUFI02G27480, ORUFI02G29760, ORUFI02G32370, ORUFI02G32620, ORUFI02G33880, ORUFI02G34660, ORUFI02G34850, ORUFI02G37970, ORUFI02G38860, ORUFI02G40080, ORUFI02G40250, ORUFI03G02160, ORUFI03G02360, ORUFI03G03630, ORUFI03G04800, ORUFI03G05660, ORUFI03G05750, ORUFI03G05760, ORUFI03G06300, ORUFI03G07410, ORUFI03G11260, ORUFI03G12020, ORUFI03G12310, ORUFI03G14280, ORUFI03G15900, ORUFI03G16000, ORUFI03G16290, ORUFI03G16530, ORUFI03G16960, ORUFI03G18710, ORUFI03G20440, ORUFI03G21040, ORUFI03G21420, ORUFI03G22310, ORUFI03G23190, ORUFI03G23290, ORUFI03G23300, ORUFI03G24250, ORUFI03G27830, ORUFI03G28150, ORUFI03G28590, ORUFI03G29880, ORUFI03G31080, ORUFI03G32650, ORUFI03G32670, ORUFI03G32890, ORUFI03G34100, ORUFI03G34610, ORUFI03G35100, ORUFI03G36680, ORUFI03G37570, ORUFI03G37840, ORUFI03G38460, ORUFI03G38470, ORUFI03G39630, ORUFI03G40040, ORUFI03G41050, ORUFI03G41120, ORUFI03G41940, ORUFI03G43580, ORUFI04G00990, ORUFI04G03220, ORUFI04G03280, ORUFI04G03330, ORUFI04G04120, ORUFI04G06330, ORUFI04G08560, ORUFI04G08570, ORUFI04G08750, ORUFI04G12100, ORUFI04G12120, ORUFI04G14900, ORUFI04G15410, ORUFI04G15720, ORUFI04G16440, ORUFI04G20530, ORUFI04G22110, ORUFI04G22230, ORUFI04G22470, ORUFI04G23520, ORUFI04G23680, ORUFI04G24080, ORUFI04G24200, ORUFI04G24310, ORUFI04G24780, ORUFI04G28640, ORUFI04G29390, ORUFI04G29920, ORUFI04G30260, ORUFI04G30870, ORUFI04G32360, ORUFI05G02560, ORUFI05G03130, ORUFI05G03580, ORUFI05G04970, ORUFI05G06670, ORUFI05G08630, ORUFI05G12510, ORUFI05G12710, ORUFI05G17290, ORUFI05G19430, ORUFI05G19770, ORUFI05G21030, ORUFI05G21840, ORUFI05G23720, ORUFI05G24090, ORUFI05G24700, ORUFI05G24980, ORUFI05G25680, ORUFI05G27310, ORUFI05G27380, ORUFI05G27690, ORUFI05G27870, ORUFI05G28800, ORUFI05G29440, ORUFI05G29930, ORUFI06G00070, ORUFI06G00260, ORUFI06G00640, ORUFI06G01590, ORUFI06G03600, ORUFI06G04430, ORUFI06G06450, ORUFI06G08750, ORUFI06G14320, ORUFI06G14500, ORUFI06G14510, ORUFI06G15870, ORUFI06G20040, ORUFI06G20070, ORUFI06G20090, ORUFI06G20330, ORUFI06G20660, ORUFI06G24530, ORUFI06G25240, ORUFI06G25800, ORUFI06G26570, ORUFI06G27120, ORUFI06G27480, ORUFI06G28630, ORUFI07G00310, ORUFI07G02530, ORUFI07G03070, ORUFI07G03160, ORUFI07G03600, ORUFI07G08500, ORUFI07G08530, ORUFI07G10370, ORUFI07G11170, ORUFI07G12530, ORUFI07G15330, ORUFI07G20170, ORUFI07G20760, ORUFI07G22280, ORUFI07G23160, ORUFI07G27710, ORUFI07G27790, ORUFI07G27880, ORUFI07G28260, ORUFI08G00710, ORUFI08G02770, ORUFI08G02790, ORUFI08G03600, ORUFI08G03870, ORUFI08G04180, ORUFI08G05860, ORUFI08G12880, ORUFI08G15010, ORUFI08G15860, ORUFI08G16220, ORUFI08G17320, ORUFI08G17440, ORUFI08G19200, ORUFI08G20470, ORUFI08G22370, ORUFI08G22380, ORUFI08G22400, ORUFI08G22440, ORUFI08G23860, ORUFI08G25660, ORUFI08G26190, ORUFI09G00060, ORUFI09G04240, ORUFI09G05490, ORUFI09G06330, ORUFI09G07840, ORUFI09G08090, ORUFI09G08490, ORUFI09G09780, ORUFI09G10460, ORUFI09G11140, ORUFI09G11150, ORUFI09G12480, ORUFI09G13310, ORUFI09G14830, ORUFI09G15900, ORUFI09G16040, ORUFI09G17940, ORUFI09G20660, ORUFI09G20690, ORUFI09G20760, ORUFI09G22040, ORUFI10G01850, ORUFI10G08730, ORUFI10G09120, ORUFI10G09500, ORUFI10G10140, ORUFI10G13930, ORUFI10G14150, ORUFI10G16220, ORUFI10G17830, ORUFI10G18420, ORUFI10G18900, ORUFI10G20460, ORUFI10G20700, ORUFI11G00190, ORUFI11G01050, ORUFI11G01310, ORUFI11G03300, ORUFI11G05180, ORUFI11G05550, ORUFI11G07310, ORUFI11G12820, ORUFI11G14770, ORUFI11G15880, ORUFI11G16290, ORUFI11G17610, ORUFI11G17620, ORUFI11G19550, ORUFI11G20910, ORUFI11G24100, ORUFI12G03660, ORUFI12G13110, ORUFI12G15760, ORUFI12G16710, ORUFI12G17210, ORUFI12G17400, ORUFI12G19220, ORUFI12G20600, ORUFI12G21170, ORUFI12G21200